One subsystem of AGORA2 Klebsiella pneumoniae CHS153, a genome-scale metabolic model of Klebsiella pneumoniae CHS153, version 2.01: 27 reactions and 23 genes.
Reactions are grouped by the subsystem they have in other AGORA2 strains.

1. 2-Hydroxy-3-keto-5-methylthiopentenyl-1-phosphate isomerase, EC 5.3.2.5
   2-Hydroxy-3-keto-5-methylthiopentenyl-1-phosphate → 2,3-diketo-5-methylthio-1-phosphopentane  (cytoplasm)
   Genes: Klebsiella_pneumoniae_CHS153__.RAST.CDS.1278

2. Acireductone Synthase (Homo Sapiens)
   2,3-diketo-5-methylthio-1-phosphopentane + H2O → 1,2-Dihydroxy-5-(Methylthio)Pent-1-En-3-One + H+ + phosphate  (cytoplasm)
   Genes: Klebsiella_pneumoniae_CHS153__.RAST.CDS.1278

3. Acireductone Dixoygenase 1 (Homo Sapiens)
   1,2-Dihydroxy-5-(Methylthio)Pent-1-En-3-One + O2 → 2-keto-4-methylthiobutyrate + Formate + H+  (cytoplasm)
   Genes: Klebsiella_pneumoniae_CHS153__.RAST.CDS.1279

4. 2-keto-4-methylthiobutyrate transamination, EC 2.6.1.5, 2.6.1.57
   2-keto-4-methylthiobutyrate + L-glutamate → 2-Oxoglutarate + L-methionine  (cytoplasm)
   Genes: Klebsiella_pneumoniae_CHS153__.RAST.CDS.1277

5. Methionine Adenosyltransferase, EC 2.5.1.6
   ATP + H2O + L-methionine → S-Adenosyl-L-methionine + phosphate + Diphosphate  (cytoplasm)
   Genes: Klebsiella_pneumoniae_CHS153__.RAST.CDS.4555

6. Methyltransferase, EC 2.1.1.-
   5 Methyltetrahydropteroyltri L glutamate + S-Adenosyl-L-homocysteine + H+ ⇌ S-Adenosyl-L-methionine + Tetrahydropteroyltri L glutamate  (cytoplasm)
   Genes: Klebsiella_pneumoniae_CHS153__.RAST.CDS.2300 or Klebsiella_pneumoniae_CHS153__.RAST.CDS.3090

7. homocysteine S-methyltransferase, EC 2.1.1.10
   S-Adenosyl-L-methionine + L-homocysteine → S-Adenosyl-L-homocysteine + H+ + L-methionine  (cytoplasm)
   Genes: Klebsiella_pneumoniae_CHS153__.RAST.CDS.1715

8. Adenosylhomocysteinase, EC 3.3.1.1
   S-Adenosyl-L-homocysteine + H2O ⇌ Adenosine + L-homocysteine  (cytoplasm)
   Genes: Klebsiella_pneumoniae_CHS153__.RAST.CDS.3547

9. Cystathionine Beta-Synthase, EC 4.2.1.22
   L-homocysteine + L-serine → L-cystathionine + H2O  (cytoplasm)
   Genes: Klebsiella_pneumoniae_CHS153__.RAST.CDS.4646

10. Cystathionine G-Lyase, EC 4.4.1.1
   L-cystathionine + H2O → 2-Oxobutanoate + L-cysteine + Ammonium  (cytoplasm)
   Genes: Klebsiella_pneumoniae_CHS153__.RAST.CDS.4647

11. O-succinylhomoserine lyase (elimination), reversible, EC 4.2.99.9
   H2O + O-Succinyl-L-homoserine ⇌ 2-Oxobutanoate + H+ + Ammonium + Succinate  (cytoplasm)
   Genes: Klebsiella_pneumoniae_CHS153__.RAST.CDS.2218

12. O-succinylhomoserine lyase reversible, EC 4.2.99.9
   L-cysteine + O-Succinyl-L-homoserine ⇌ L-cystathionine + H+ + Succinate  (cytoplasm)
   Genes: Klebsiella_pneumoniae_CHS153__.RAST.CDS.2218

13. cystathionine b-lyase, EC 4.4.1.8
   L-cystathionine + H2O → L-homocysteine + Ammonium + Pyruvate  (cytoplasm)
   Genes: Klebsiella_pneumoniae_CHS153__.RAST.CDS.4666

14. Homocysteine Methyltransferase, EC 2.1.1.10
   L-homocysteine + S-Methyl-L-methionine → H+ + 2 L-methionine  (cytoplasm)
   Genes: Klebsiella_pneumoniae_CHS153__.RAST.CDS.1715

15. L-methionine-S-oxide reductase, reversible, EC 1.8.4.13, 1.8.4.14
   L-Methionine Sulfoxide + Reduced thioredoxin ⇌ H2O + L-methionine + Oxidized thioredoxin  (cytoplasm)
   Genes: Klebsiella_pneumoniae_CHS153__.RAST.CDS.2591

16. 5-MethyltetrahydrofolateL-homocysteine S-methyltransferase, EC 2.1.1.13
   5-Methyltetrahydrofolate + L-homocysteine ⇌ H+ + L-methionine + 5,6,7,8-Tetrahydrofolate  (cytoplasm)
   Genes: Klebsiella_pneumoniae_CHS153__.RAST.CDS.2363

17. cysteine synthase (Thiosulfate), EC 2.5.1.47
   O-Acetyl-L-serine + Reduced thioredoxin + thiosulfate(2-) ⇌ Acetate + L-cysteine + H+ + Sulfite + Oxidized thioredoxin  (cytoplasm)
   Genes: Klebsiella_pneumoniae_CHS153__.RAST.CDS.3860

18. Cysteine Desulfhydrase, EC 4.4.1.1
   L-cysteine + H2O → Hydrogen sulfide + Ammonium + Pyruvate  (cytoplasm)
   Genes: Klebsiella_pneumoniae_CHS153__.RAST.CDS.4647 or Klebsiella_pneumoniae_CHS153__.RAST.CDS.4666

19. cysteine synthase, EC 2.5.1.47
   O-Acetyl-L-serine + Hydrogen sulfide → Acetate + L-cysteine + H+  (cytoplasm)
   Genes: Klebsiella_pneumoniae_CHS153__.RAST.CDS.3860 or Klebsiella_pneumoniae_CHS153__.RAST.CDS.3869

20. O-Acetyl-L-homoserine succinate-lyase (adding cysteine), EC 2.5.1.48
   O-Acetyl-L-homoserine + L-cysteine → Acetate + L-cystathionine + H+  (cytoplasm)
   Genes: Klebsiella_pneumoniae_CHS153__.RAST.CDS.2218

21. 5 methyltetrahydropteroyltriglutamate homocysteine S methyltransferase, EC 2.1.1.14
   5 Methyltetrahydropteroyltri L glutamate + L-homocysteine → L-methionine + Tetrahydropteroyltri L glutamate  (cytoplasm)
   Genes: Klebsiella_pneumoniae_CHS153__.RAST.CDS.3090 or Klebsiella_pneumoniae_CHS153__.RAST.CDS.2300

22. S-adenosylhomocysteine nucleosidase reversible, EC 3.2.2.9
   S-Adenosyl-L-homocysteine + H2O ⇌ Adenine + S-Ribosyl-L-homocysteine  (cytoplasm)
   Genes: Klebsiella_pneumoniae_CHS153__.RAST.CDS.2105 and Klebsiella_pneumoniae_CHS153__.RAST.CDS.2105

23. S-ribosylhomocysteine cleavage enzyme, EC 4.4.1.21
   S-Ribosyl-L-homocysteine → 4,5-dihydroxy-2,3-pentanedione + L-homocysteine  (cytoplasm)
   Genes: Klebsiella_pneumoniae_CHS153__.RAST.CDS.4201

24. homoserine O-succinyltransferase, EC 2.3.1.46
   L-homoserine + Succinyl-CoA → CoA + O-Succinyl-L-homoserine  (cytoplasm)
   Genes: Klebsiella_pneumoniae_CHS153__.RAST.CDS.2358

25. RE3009C
   Phosphoadenosine phosphosulfate + Reduced thioredoxin → 2 H+ + adenosine 3,5-bismonophosphate(4-) + Sulfite + Oxidized thioredoxin  (cytoplasm)
   Genes: unknown gene and Klebsiella_pneumoniae_CHS153__.RAST.CDS.4298

26. Serine acetyltransferase (EC 2.3.1.30)
   Acetyl-CoA + L-serine → O-Acetyl-L-serine + CoA  (cytoplasm)
   Genes: Klebsiella_pneumoniae_CHS153__.RAST.CDS.5214

27. L-Serine Ammonia-Lyase Ec:4.3.1.17
   L-serine → Ammonium + Pyruvate  (cytoplasm)
   Genes: (Klebsiella_pneumoniae_CHS153__.RAST.CDS.4323 or Klebsiella_pneumoniae_CHS153__.RAST.CDS.3289) and (Klebsiella_pneumoniae_CHS153__.RAST.CDS.3289 or Klebsiella_pneumoniae_CHS153__.RAST.CDS.4323)

Subsystem: Methionine and cysteine metabolism